Protein modification > acetylation > NatC N-terminal acetylase complex
Capsicum annuum, MapMan bin assignment (PLAZA 5.0)

Identifier: 18.2.3
Parent bin: Protein modification > acetylation
Child terms with annotated genes: Protein modification > acetylation > NatC N-terminal acetylase complex > catalytic component NAA30 (1); Protein modification > acetylation > NatC N-terminal acetylase complex > auxiliary component NAA35 (1)

Protein modification > acetylation > NatC N-terminal acetylase complex > catalytic component NAA30 (1):
- CAN.G1635.5

Protein modification > acetylation > NatC N-terminal acetylase complex > auxiliary component NAA35 (1):
CAN.G1663.1
